L-kynurenine degradation in Pandoraea eparura

Class: Amino-acid degradation. Proteins placed by automatic annotation (unreviewed entries).

Sub-pathway: L-alanine and anthranilate from L-kynurenine
Step 1 of 1: kynureninase (EC 3.7.1.3). Genes: kynU (PEP31012_04085, A0A5E4XRT6)
  L-kynurenine + H2O = anthranilate + L-alanine + H(+) [RHEA:16813]
  3-hydroxy-L-kynurenine + H2O = 3-hydroxyanthranilate + L-alanine + H(+) [RHEA:25143]
